L-histidine biosynthesis in Huiozyma naganishii CBS 8797

Class: Amino-acid biosynthesis. Proteins placed by automatic annotation (unreviewed entries).

Sub-pathway: L-histidine from 5-phospho-alpha-D-ribose 1-diphosphate
Step 1 of 9: ATP phosphoribosyltransferase (EC 2.4.2.17). Genes: KNAG0L01410 (KNAG_0L01410, J7SB56)
  1-(5-phospho-beta-D-ribosyl)-ATP + diphosphate = 5-phospho-alpha-D-ribose 1-diphosphate + ATP [RHEA:18473]
Step 3 of 9: phosphoribosyl-AMP cyclohydrolase (EC 3.5.4.19); phosphoribosyl-ATP diphosphatase (EC 3.6.1.31); histidinol dehydrogenase (EC 1.1.1.23). Genes: KNAG0C00510 (KNAG_0C00510, J7R2W3)
  1-(5-phospho-beta-D-ribosyl)-5'-AMP + H2O = 1-(5-phospho-beta-D-ribosyl)-5-[(5-phospho-beta-D-ribosylamino)methylideneamino]imidazole-4-carboxamide [RHEA:20049]
  1-(5-phospho-beta-D-ribosyl)-ATP + H2O = 1-(5-phospho-beta-D-ribosyl)-5'-AMP + diphosphate + H(+) [RHEA:22828]
  L-histidinol + 2 NAD(+) + H2O = L-histidine + 2 NADH + 3 H(+) [RHEA:20641]
Step 4 of 9: 1-(5-phosphoribosyl)-5-[(5-phosphoribosylamino)methylideneamino]imidazole-4-carboxamide isomerase (EC 5.3.1.16). Genes: KNAG0H02710 (KNAG_0H02710, J7S9S9)
  1-(5-phospho-beta-D-ribosyl)-5-[(5-phospho-beta-D-ribosylamino)methylideneamino]imidazole-4-carboxamide = 5-[(5-phospho-1-deoxy-D-ribulos-1-ylimino)methylamino]-1-(5-phospho-beta-D-ribosyl)imidazole-4-carboxamide [RHEA:15469]
Step 5 of 9: imidazole glycerol-phosphate synthase (EC 4.3.2.10); glutaminase (EC 3.5.1.2). Genes: KNAG0M00520 (KNAG_0M00520, J7RDE8)
  5-[(5-phospho-1-deoxy-D-ribulos-1-ylimino)methylamino]-1-(5-phospho-beta-D-ribosyl)imidazole-4-carboxamide + L-glutamine = D-erythro-1-(imidazol-4-yl)glycerol 3-phosphate + 5-amino-1-(5-phospho-beta-D-ribosyl)imidazole-4-carboxamide + L-glutamate + H(+) [RHEA:24793]
  L-glutamine + H2O = L-glutamate + NH4(+) [RHEA:15889]
Step 6 of 9: imidazoleglycerol-phosphate dehydratase (EC 4.2.1.19). Genes: KNAG0A03290 (KNAG_0A03290, J7S3J9)
  D-erythro-1-(imidazol-4-yl)glycerol 3-phosphate = 3-(imidazol-4-yl)-2-oxopropyl phosphate + H2O [RHEA:11040]
Step 8 of 9: histidinol-phosphatase (EC 3.1.3.15). Genes: KNAG0C02050 (KNAG_0C02050, J7RWD9)
  L-histidinol phosphate + H2O = L-histidinol + phosphate [RHEA:14465]
